Organism: Thiohalomonas denitrificans. Proteins placed by automatic annotation (unreviewed entries).

Sub-pathway: ADP-L-glycero-beta-D-manno-heptose from D-glycero-beta-D-manno-heptose 7-phosphate
Step 1 of 4: D-glycero-beta-D-manno-heptose-7-phosphate kinase (EC 2.7.1.167); D-glycero-beta-D-manno-heptose 1-phosphate adenylyltransferase (EC 2.7.7.70). Genes: hldE (SAMN03097708_00629, A0A1G5PQT3)
  D-glycero-beta-D-manno-heptose 7-phosphate + ATP = D-glycero-beta-D-manno-heptose 1,7-bisphosphate + ADP + H(+) [RHEA:27473]
  D-glycero-beta-D-manno-heptose 1-phosphate + ATP + H(+) = ADP-D-glycero-beta-D-manno-heptose + diphosphate [RHEA:27465]
Step 4 of 4: ADP-glyceromanno-heptose 6-epimerase (EC 5.1.3.20). Genes: hldD (SAMN03097708_00630, A0A1G5PR89)
  ADP-D-glycero-beta-D-manno-heptose = ADP-L-glycero-beta-D-manno-heptose [RHEA:17577]

Pathway: ADP-L-glycero-beta-D-manno-heptose biosynthesis (nucleotide-sugar biosynthesis) in Thiohalomonas denitrificans.
